Fatty acid biosynthesis in Pseudaquabacterium pictum

Class: Lipid metabolism. Proteins placed by automatic annotation (unreviewed entries).

Member: enoyl-[acyl-carrier-protein] reductase (NADH) (EC 1.3.1.9). Genes: fabI (AQPW35_09140, A0A480AK96)
  a 2,3-saturated acyl-[ACP] + NAD(+) = a (2E)-enoyl-[ACP] + NADH + H(+) [RHEA:10240]
Member: beta-ketoacyl-[acyl-carrier-protein] synthase III (EC 2.3.1.180). Genes: fabH (AQPW35_25900, A0A480APF4)
  malonyl-[ACP] + acetyl-CoA + H(+) = 3-oxobutanoyl-[ACP] + CO2 + CoA [RHEA:12080]
Member: 3-oxoacyl-[acyl-carrier-protein] reductase (EC 1.1.1.100). Genes: fabG_1 (AQPW35_25920, A0A480AQ09), AQPW35_32870 (A0A480ATC0)
  a (3R)-hydroxyacyl-[ACP] + NADP(+) = a 3-oxoacyl-[ACP] + NADPH + H(+) [RHEA:17397]
Member: beta-ketoacyl-[acyl-carrier-protein] synthase I (EC 2.3.1.41); beta-ketoacyl-[acyl-carrier-protein] synthase II (EC 2.3.1.179). Genes: fabF (AQPW35_25940, A0A480AQ24)
  a fatty acyl-[ACP] + malonyl-[ACP] + H(+) = a 3-oxoacyl-[ACP] + holo-[ACP] + CO2 [RHEA:22836]
  (9Z)-hexadecenoyl-[ACP] + malonyl-[ACP] + H(+) = 3-oxo-(11Z)-octadecenoyl-[ACP] + holo-[ACP] + CO2 [RHEA:55040]
Other members. Genes: fabE (AQPW35_32950, A0A480ARM8), acpP (AQPW35_25930, A0A480ATT5)
